One subsystem of AGORA2 Citrobacter youngae ATCC 29220, a genome-scale metabolic model of Citrobacter youngae ATCC 29220, version 2.01: 12 reactions and 21 genes.

1. 4-hydroxy-tetrahydrodipicolinate synthase
   L-Aspartate 4-semialdehyde + Pyruvate <=> 4-hydroxy-tetrahydrodipicolinate + Water + proton  (cytosol)
   Genes: 500640.5.1404.peg or 500640.5.1548.peg or 500640.5.2616.peg or 500640.5.2731.peg or 500640.5.4645.peg

2. 4-hydroxy-tetrahydrodipicolinate reductase
   4-hydroxy-tetrahydrodipicolinate + proton + Nicotinamide adenine dinucleotide - reduced <=> Water + Nicotinamide adenine dinucleotide + 2,3,4,5-Tetrahydrodipicolinate  (cytosol)
   Genes: 500640.5.832.peg

3. tetrahydrodipicolinate succinylase, EC 2.3.1.117
   Water + Succinyl-CoA + 2,3,4,5-Tetrahydrodipicolinate => Coenzyme A + N-Succinyl-2-L-amino-6-oxoheptanedioate  (cytosol)
   Genes: 500640.5.966.peg

4. succinyldiaminopimelate transaminase, EC 2.6.1.17
   2-Oxoglutarate + N-Succinyl-LL-2,6-diaminoheptanedioate <=> L-glutamate + N-Succinyl-2-L-amino-6-oxoheptanedioate  (cytosol)
   Genes: 500640.5.403_8.peg

5. Acetyl-L,L-diaminopimelate aminotransferase, EC 2.6.1.-
   2-Oxoglutarate + N6-Acetyl-LL-2,6-diaminoheptanedioate <=> N Acetyl L 2 amino 6 oxopimelate + L-glutamate  (cytosol)
   Genes: 500640.5.4156.peg

6. N-acetyl-L,L-diaminopimelate deacetylase, EC 3.5.1.47
   Water + N6-Acetyl-LL-2,6-diaminoheptanedioate <=> LL-2,6-Diaminoheptanedioate + Acetate  (cytosol)
   Genes: 500640.5.4538_17.peg

7. diaminopimelate epimerase, EC 5.1.1.7
   LL-2,6-Diaminoheptanedioate <=> meso-2,6-Diaminoheptanedioate  (cytosol)
   Genes: 500640.5.peg.4538

8. diaminopimelate decarboxylase, EC 4.1.1.20
   meso-2,6-Diaminoheptanedioate + proton => Carbon dioxide + L-lysine  (cytosol)
   Genes: 500640.5.2301_21.peg or 500640.5.4549_22.peg

9. lysine decarboxylase, EC 4.1.1.18
   proton + L-lysine => 1,5-Diaminopentane + Carbon dioxide  (cytosol)
   Genes: 500640.5.peg.986

10. dihydrodipicolinate synthase, EC 4.3.3.7
   L-Aspartate 4-semialdehyde + Pyruvate => 2,3-Dihydrodipicolinate + 2 Water + proton  (cytosol)
   Genes: 500640.5.peg.1404 or 500640.5.peg.1548 or 500640.5.peg.2616 or 500640.5.peg.2731 or 500640.5.peg.4645

11. dihydrodipicolinate reductase (NADPH), EC 1.3.1.26
   2,3-Dihydrodipicolinate + proton + Nicotinamide adenine dinucleotide phosphate - reduced => Nicotinamide adenine dinucleotide phosphate + 2,3,4,5-Tetrahydrodipicolinate  (cytosol)
   Genes: 500640.5.peg.832

12. succinyl-diaminopimelate desuccinylase, EC 3.5.1.18
   Water + N-Succinyl-LL-2,6-diaminoheptanedioate => LL-2,6-Diaminoheptanedioate + Succinate  (cytosol)
   Genes: 500640.5.2723.peg

Subsystem: Lysine metabolism